Organism: Carica papaya
Source: MapMan bin assignment (PLAZA 5.0)

Genes assigned to this bin (1):
- Cpa.g.sc122.29

MapMan bin: Protein modification > phosphorylation > TKL protein kinase superfamily > MLK protein kinase families > protein kinase (MLK-I)
Identifier: 18.4.1.31.1
Parent bin: Protein modification > phosphorylation > TKL protein kinase superfamily > MLK protein kinase families
